Oxidoreductases: acting on the CH-OH group of donors (EC 1.1) in the metabolic network rhea_ASPFU of Aspergillus fumigatus (strain ATCC MYA-4609 / CBS 101355 / FGSC A1100 / Af293) (Neosartorya fumigata)

- shikimate dehydrogenase (NADP(+)): NADP(+) + shikimate <=> NADPH + H(+) + 3-dehydroshikimate [generic compartment 1]. Genes: AFUA_1G13740. EC 1.1.1.25
- D-xylose reductase [NAD(P)H]: NADH + D-xylose + H(+) <=> NAD(+) + xylitol [generic compartment 1]. Genes: AFUA_1G04820. EC 1.1.1.307
- chanoclavine-I dehydrogenase: chanoclavine-I + NAD(+) <=> chanoclavine-I aldehyde + NADH + H(+) [generic compartment 1]. Genes: fgaDH. EC 1.1.1.332
- hydroxymethylglutaryl-CoA reductase (NADPH): (3S)-3-hydroxy-3-methylglutaryl-CoA + 2 NADPH + 2 H(+) <=> CoA + (R)-mevalonate + 2 NADP(+) [generic compartment 1]. Genes: hmg1 or hmg2. EC 1.1.1.34
- D-xylose reductase [NAD(P)H]: D-xylose + NADPH + H(+) <=> NADP(+) + xylitol [generic compartment 1]. Genes: AFUA_1G04820. EC 1.1.1.307
- very-long-chain 3-oxoacyl-CoA reductase: NADP(+) + a (3R)-3-hydroxyacyl-CoA <=> NADPH + a very-long-chain 3-oxoacyl-CoA [generic compartment 1]. Genes: AFUA_2G11540. EC 1.1.1.330
- IMP dehydrogenase: IMP + NAD(+) + H2O <=> XMP + NADH + H(+) [generic compartment 1]. Genes: AFUA_2G03610. EC 1.1.1.205
- 3-dehydrosphinganine reductase: sphinganine + NADP(+) <=> NADPH + H(+) + 3-oxosphinganine [generic compartment 1]. Genes: ksrA. EC 1.1.1.102
- mannitol 2-dehydrogenase: NADH + D-fructose + H(+) <=> D-mannitol + NAD(+) [generic compartment 1]. Genes: M2DH. EC 1.1.1.67
- D-xylulose reductase: NADH + D-xylulose + H(+) <=> NAD(+) + xylitol [generic compartment 1]. Genes: xdhA. EC 1.1.1.9
- mannitol-1-phosphate 5-dehydrogenase: beta-D-fructose 6-phosphate + NADH + H(+) <=> D-mannitol 1-phosphate + NAD(+) [generic compartment 1]. Genes: mpdA. EC 1.1.1.17
- 5-dehydrofumagillol 5-reductase: NADP(+) + fumagillol <=> NADPH + 5-dehydrofumagillol + H(+) [generic compartment 1]. Genes: Fma-KR. EC 1.1.1.437
